AGORA2 Vibrio shilonii AK1: Fatty acid oxidation
Organism: Vibrio shilonii AK1
8 reactions and 9 genes.

reaction | equation | compartment | EC | gene rule | PMID
acetyl-CoA C-acyltransferase (butanoyl-CoA) (r) | Acetyl-CoA + Butanoyl-CoA ⇌ 3-Oxohexanoyl-CoA + CoA | cytosol | 2.3.1.16 | Vibrio_shilonii_AK1__.RAST.CDS.1338 or (Vibrio_shilonii_AK1__.RAST.CDS.3799 or Vibrio_shilonii_AK1__.RAST.CDS.4384 or Vibrio_shilonii_AK1__.RAST.CDS.2524 or Vibrio_shilonii_AK1__.RAST.CDS.4484 or Vibrio_shilonii_AK1__.RAST.CDS.674) or (Vibrio_shilonii_AK1__.RAST.CDS.674 or Vibrio_shilonii_AK1__.RAST.CDS.4484 or Vibrio_shilonii_AK1__.RAST.CDS.2524 or Vibrio_shilonii_AK1__.RAST.CDS.3799 or Vibrio_shilonii_AK1__.RAST.CDS.4384) | -
acetyl-CoA C-acyltransferase (hexanoyl-CoA) (r) | Acetyl-CoA + Hexanoyl-CoA (n-C6:0CoA) ⇌ 3-Oxooctanoyl-CoA + CoA | cytosol | 2.3.1.16 | Vibrio_shilonii_AK1__.RAST.CDS.1338 or (Vibrio_shilonii_AK1__.RAST.CDS.4484 or Vibrio_shilonii_AK1__.RAST.CDS.674 or Vibrio_shilonii_AK1__.RAST.CDS.3799 or Vibrio_shilonii_AK1__.RAST.CDS.4384 or Vibrio_shilonii_AK1__.RAST.CDS.2524) | -
acetyl-CoA C-acyltransferase (octanoyl-CoA) (r) | Acetyl-CoA + Octanoyl-CoA (n-C8:0CoA) ⇌ 3-Oxodecanoyl-CoA + CoA | cytosol | 2.3.1.16 | Vibrio_shilonii_AK1__.RAST.CDS.1338 or (Vibrio_shilonii_AK1__.RAST.CDS.674 or Vibrio_shilonii_AK1__.RAST.CDS.4484 or Vibrio_shilonii_AK1__.RAST.CDS.2524 or Vibrio_shilonii_AK1__.RAST.CDS.4384 or Vibrio_shilonii_AK1__.RAST.CDS.3799) | -
acetyl-CoA C-acyltransferase (decanoyl-CoA) (r) | Acetyl-CoA + Decanoyl-CoA (n-C10:0CoA) ⇌ 3-Oxododecanoyl-CoA + CoA | cytosol | 2.3.1.16 | Vibrio_shilonii_AK1__.RAST.CDS.1338 or (Vibrio_shilonii_AK1__.RAST.CDS.3799 or Vibrio_shilonii_AK1__.RAST.CDS.4384 or Vibrio_shilonii_AK1__.RAST.CDS.2524 or Vibrio_shilonii_AK1__.RAST.CDS.4484 or Vibrio_shilonii_AK1__.RAST.CDS.674) | -
acetyl-CoA C-acyltransferase (dodecanoyl-CoA) (r) | Acetyl-CoA + Dodecanoyl-CoA (n-C12:0CoA) ⇌ 3-Oxotetradecanoyl-CoA + CoA | cytosol | 2.3.1.16 | Vibrio_shilonii_AK1__.RAST.CDS.1338 or (Vibrio_shilonii_AK1__.RAST.CDS.3799 or Vibrio_shilonii_AK1__.RAST.CDS.4384 or Vibrio_shilonii_AK1__.RAST.CDS.2524 or Vibrio_shilonii_AK1__.RAST.CDS.4484 or Vibrio_shilonii_AK1__.RAST.CDS.674) | -
acetyl-CoA C-acyltransferase (tetradecanoyl-CoA) (r) | Acetyl-CoA + Tetradecanoyl-CoA (n-C14:0CoA) ⇌ 3-oxopalmitoyl-CoA(4-) + CoA | cytosol | 2.3.1.16 | Vibrio_shilonii_AK1__.RAST.CDS.1338 or (Vibrio_shilonii_AK1__.RAST.CDS.4484 or Vibrio_shilonii_AK1__.RAST.CDS.674 or Vibrio_shilonii_AK1__.RAST.CDS.4384 or Vibrio_shilonii_AK1__.RAST.CDS.3799 or Vibrio_shilonii_AK1__.RAST.CDS.2524) | -
Acetyl Coenzyme A Acp Transacylase | acyl carrier protein + Acetyl-CoA ⇌ Acetyl-ACP + CoA | cytosol | 2.3.1.38 | (Vibrio_shilonii_AK1__.RAST.CDS.1769 or Vibrio_shilonii_AK1__.RAST.CDS.1494) and Vibrio_shilonii_AK1__.RAST.CDS.699 | -
Malonyl Coenzyme A-Acp Transacylase | acyl carrier protein + Malonyl-CoA ⇌ CoA + Malonyl-[acyl-carrier protein] | cytosol | 2.3.1.85 | - | -

Genes: Vibrio_shilonii_AK1__.RAST.CDS.1338, Vibrio_shilonii_AK1__.RAST.CDS.3799, Vibrio_shilonii_AK1__.RAST.CDS.4384, Vibrio_shilonii_AK1__.RAST.CDS.2524, Vibrio_shilonii_AK1__.RAST.CDS.4484, Vibrio_shilonii_AK1__.RAST.CDS.674, Vibrio_shilonii_AK1__.RAST.CDS.1769, Vibrio_shilonii_AK1__.RAST.CDS.1494, Vibrio_shilonii_AK1__.RAST.CDS.699